# Protein biosynthesis > ribosome biogenesis > large ribosomal subunit (LSU) > LSU proteome > component RPL6

Organism: Ceratophyllum demersum
Source: MapMan bin assignment (PLAZA 5.0)

Genes assigned to this bin (1):
- CDE07G0598

Identifier: 17.1.2.1.4
Parent bin: Protein biosynthesis > ribosome biogenesis > large ribosomal subunit (LSU) > LSU proteome
